MapMan bin: Solute transport > primary active transport
Species: Oryza sativa ssp. japonica
Database: MapMan bin assignment (PLAZA 5.0)
Identifier: 24.1
Parent bin: Solute transport
Child terms with annotated genes: Solute transport > primary active transport > V-type ATPase complex (24); Solute transport > primary active transport > P-type ATPase superfamily (52); Solute transport > primary active transport > ABC superfamily (87); Solute transport > primary active transport > VHP PPase family (7)

Solute transport > primary active transport > V-type ATPase complex (24):
- LOC4349890 (V-type proton ATPase 16 kDa proteolipid subunit-like)
- LOC4332270 (V-type proton ATPase subunit a3)
- LOC4336970 (uncharacterized LOC4336970)
- LOC4328470 (V-type proton ATPase catalytic subunit A)
- LOC4337284 (V-type proton ATPase subunit e1)
- LOC4351612 (V-type proton ATPase 16 kDa proteolipid subunit)
- LOC4324550 (V-type proton ATPase 16 kDa proteolipid subunit)
- LOC9272111 (probable V-type proton ATPase subunit H)
- LOC4326699 (V-type proton ATPase subunit E)
- LOC4327833 (V-type proton ATPase subunit B 2)
- LOC4327731 (V-type proton ATPase subunit c''2)
- LOC4337176 (V-type proton ATPase subunit D)
- LOC4339122 (V-type proton ATPase subunit E2)
- LOC4336883 (V-type proton ATPase subunit G1)
- LOC4339800 (V-type proton ATPase subunit C)
- LOC4335014 (V-type proton ATPase subunit F)
- LOC4327660 (probable V-type proton ATPase subunit d)
- LOC4341751 (V-type proton ATPase catalytic subunit A)
- LOC4331207 (V-type proton ATPase subunit F)
- LOC4327412 (V-type proton ATPase subunit a1)
- LOC4327166 (V-type proton ATPase subunit E)
- LOC4341339 (V-type proton ATPase subunit B 1)
- LOC4329623 (V-type proton ATPase 16 kDa proteolipid subunit)
- LOC4337563 (V-type proton ATPase 16 kDa proteolipid subunit)

Solute transport > primary active transport > P-type ATPase superfamily (52):
LOC4337257, LOC4341778, LOC4336625, LOC4338405, LOC4345437, LOC4332752, LOC4331015, LOC4347852, LOC4331984, LOC4348639, LOC4341902, LOC4339407, LOC4333770, LOC4351449, LOC4341075, Os03g0326200, LOC4340312, LOC4328458, LOC4352910, Os03g0616400, LOC4328448, LOC4331814, LOC4342621, LOC4337647, LOC4324268,
LOC4332708, LOC4350530, LOC4331281, LOC4334345, LOC4341965, LOC9270939, Os10g0412050, LOC4345883, LOC4341775, LOC4348609, LOC4338738, LOC4341328, Os03g0326100, LOC4328616, LOC4337521, LOC4350436, LOC4328480, LOC4331853, LOC4336912, LOC4331429, LOC4342783, LOC4349735, LOC4339199, ACA1, LOC4333998,
LOC4352664, LOC4332447

Solute transport > primary active transport > ABC superfamily (87):
LOC4336468, LOC4337173, LOC4346514, LOC107275736, LOC4348271, LOC4343172, LOC4352527, LOC4338040, LOC4336189, LOC4331585, LOC4347344, LOC107276389, LOC4341486, LOC4343412, Os02g0318450, OsABCG46, LOC4348993, LOC4329047, LOC124403964, LOC4352332, LOC4327727, LOC4327122, LOC4332449, LOC9269254, LOC9268454,
LOC4323865, LOC9268765, LOC4323895, LOC4346344, LOC4327728, LOC4337645, LOC4338652, LOC4337643, LOC9266691, LOC4345498, LOC4341281, LOC4327460, LOC4328570, LOC4324305, LOC4345450, LOC4324720, Os09g0333500, LOC4337574, LOC4324471, LOC4350361, LOC4328566, LOC4335177, OsABCG40, LOC4345497, LOC107276397,
LOC4339984, OsABCC4, LOC4342943, LOC4341405, LOC4335132, LOC4332438, LOC4326045, LOC4344750, LOC9269190, LOC4342153, LOC9270100, LOC4352063, LOC4335787, LOC4347345, LOC4324587, LOC4326410, LOC4336810, ABCB25, OsABCB12, LOC4339511, LOC9269177, LOC4326649, LOC4334858, LOC4326284, LOC4335176,
LOC4331674, LOC4349927, LOC4337027, LOC4348734, LOC4340195, LOC4350807, Os01g0342750, LOC4324312, LOC4346210, LOC107276687, Os09g0333600, LOC4338133

Solute transport > primary active transport > VHP PPase family (7):
LOC4326846, LOC4341645, LOC4328526, LOC4340298, LOC4337864, LOC4329579, LOC4331044
